Carbohydrate-active enzymes of one genome, by CAZy family (locus or protein name [GenBank protein]).
Glycoside Hydrolases (GH) in 71 proteins; GlycosylTransferases (GT) in 39 proteins; Polysaccharide Lyases (PL) in 1 proteins; Carbohydrate Esterases (CE) in 6 proteins; Auxiliary Activitys (AA) in 1 proteins; Carbohydrate-Binding Modules (CBM) in 15 proteins

GH1 (6): EC036_35820 [AIV31229.1]; EC036_36250 [AIV31272.1]; EC036_13520 [AIV28999.1]; EC036_34770 [AIV31124.1]; EC036_32470 [AIV30894.1]; EC036_00510 [AIV27698.1]
GH2 (1): EC036_10260 [AIV28673.1]
GH3 (3): EC036_17980 [AIV29445.1]; EC036_16650 [AIV29312.1]; EC036_30090 [AIV30656.1]
GH4 (3): EC036_00210 [AIV27668.1]; EC036_32940 [AIV30941.1]; EC036_17520 [AIV29399.1]
GH5 (1): EC036_05410 [AIV28188.1]
GH8 (1): EC036_42430 [AIV31890.1]
GH13 (6): EC036_01880 [AIV27835.1]; EC036_04820 [AIV28129.1]; EC036_27800 [AIV30427.1]; EC036_20970 [AIV29744.1]; EC036_21940 [AIV29841.1]; EC036_23400 [AIV29987.1]
GH18 (1): EC036_17200 [AIV29367.1]
GH18+CBM5+CBM5 (1): EC036_14260 [AIV29073.1]
GH19+CBM73 (1): EC036_14280 [AIV29075.1]
GH20 (1): EC036_04860 [AIV28133.1]
GH23 (5): EC036_33210 [AIV30968.1]; EC036_14270 [AIV29074.1]; EC036_36860 [AIV31333.1]; EC036_26270 [AIV30274.1]; EC036_06380 [AIV28285.1]
GH23+CBM50+CBM50 (1): EC036_08360 (fragment) [AIV28483.1]
GH24 (5): EC036_23830 [AIV30030.1]; EC036_25180 [AIV30165.1]; EC036_42300 (fragment) [AIV31877.1]; EC036_24750 [AIV30122.1]; EC036_38140 [AIV31461.1]
GH31 (3): EC036_13570 [AIV29004.1]; EC036_01040 [AIV27751.1]; EC036_44080 [AIV32055.1]
GH32 (2): EC036_22110 [AIV29858.1]; EC036_29830 [AIV30630.1]
GH33 (1): EC036_21440 [AIV29791.1]
GH36 (2): EC036_43800 [AIV32027.1]; EC036_39060 [AIV31553.1]
GH37 (2): EC036_26230 [AIV30270.1]; EC036_42270 [AIV31874.1]
GH38 (1): EC036_12610 [AIV28908.1]
GH42 (1): EC036_15530 [AIV29200.1]
GH43 (1): EC036_07390 [AIV28386.1]
GH43+CBM91 (1): EC036_05000 [AIV28147.1]
GH53 (1): EC036_15520 [AIV29199.1]
GH65 (1): EC036_23330 [AIV29980.1]
GH73 (2): EC036_16380 [AIV29285.1]; EC036_28310 [AIV30478.1]
GH77 (1): EC036_41470 [AIV31794.1]
GH88 (1): EC036_37430 [AIV31390.1]
GH102 (1): EC036_35600 [AIV31207.1]
GH103 (1): EC036_34610 [AIV31108.1]
GH105 (1): EC036_27130 [AIV30360.1]
GH127 (1): EC036_01740 [AIV27821.1]
GH154 (1): EC036_37450 [AIV31392.1]
GH186 (2): EC036_16050 [AIV29252.1]; EC036_21090 [AIV29756.1]
GHnc (2): EC036_01890 [AIV27836.1]; EC036_16550 [AIV29302.1]
GT2 (9): EC036_29420 [AIV30589.1]; EC036_01290 [AIV27776.1]; EC036_29460 [AIV30593.1]; EC036_42120 [AIV31859.1]; EC036_37090 [AIV31356.1]; EC036_01270 [AIV27774.1]; EC036_16060 [AIV29253.1]; EC036_42450 [AIV31892.1]; EC036_29230 [AIV30570.1]
GT4 (5): EC036_29220 [AIV30569.1]; EC036_01310 [AIV27778.1]; EC036_29370 [AIV30584.1]; EC036_29310 [AIV30578.1]; EC036_01300 [AIV27777.1]
GT5 (1): EC036_41560 [AIV31803.1]
GT9 (4): EC036_01320 [AIV27779.1]; EC036_01380 [AIV27785.1]; EC036_01370 [AIV27784.1]; EC036_01430 [AIV27790.1]
GT19 (1): EC036_08110 [AIV28458.1]
GT20 (1): EC036_27380 [AIV30385.1]
GT26 (1): EC036_42980 [AIV31945.1]
GT28 (1): EC036_07180 [AIV28365.1]
GT30 (1): EC036_01280 [AIV27775.1]
GT35 (2): EC036_41480 [AIV31795.1]; EC036_41550 [AIV31802.1]
GT41 (1): EC036_27740 [AIV30421.1]
GT51 (4): EC036_07800 [AIV28427.1]; EC036_39670 [AIV31614.1]; EC036_32910 [AIV30938.1]; EC036_41280 [AIV31775.1]
GT56 (1): EC036_43000 [AIV31947.1]
GT73 (1): EC036_01350 [AIV27782.1]
GT83 (1): EC036_42090 [AIV31856.1]
GT119 (2): EC036_07170 [AIV28364.1]; EC036_12010 [AIV28848.1]
GT120 (1): EC036_42990 [AIV31946.1]
GT121 (1): EC036_01340 [AIV27781.1]
GTnc (1): EC036_29440 [AIV30591.1]
PL22 (1): EC036_35970 [AIV31244.1]
CE4 (1): EC036_15360 [AIV29183.1]
CE4+GH153 (1): EC036_37080 [AIV31355.1]
CE8 (1): EC036_12910 [AIV28938.1]
CE9 (2): EC036_39030 [AIV31550.1]; EC036_12240 [AIV28871.1]
CE11 (1): EC036_07240 [AIV28371.1]
AA10+CBM73 (1): EC036_04870 [AIV28134.1]
CBM5 (1): EC036_37900 [AIV31437.1]
CBM34+GH13 (1): EC036_09640 [AIV28611.1]
CBM48+GH13 (3): EC036_21930 [AIV29840.1]; EC036_21950 [AIV29842.1]; EC036_41580 [AIV31805.1]
CBM50 (4): EC036_37420 [AIV31389.1]; EC036_36120 [AIV31259.1]; EC036_26940 [AIV30341.1]; EC036_35110 [AIV31158.1]
CBMnc+GH13 (1): EC036_41590 [AIV31806.1]

Together, these records describe Enterobacter cloacae GGT036.